Organism: Micromonospora echinaurantiaca. Proteins placed by automatic annotation (unreviewed entries).

Other members. Genes: GA0070609_5091 (A0A1C5JY51)

Pathway: UMP biosynthesis via salvage pathway (pyrimidine metabolism) in Micromonospora echinaurantiaca.
